Fatty acid beta-oxidation in Marinobacter salsuginis

Class: Lipid metabolism. Proteins placed by automatic annotation (unreviewed entries).

Member: long-chain-acyl-CoA dehydrogenase (EC 1.3.8.8); medium-chain acyl-CoA dehydrogenase (EC 1.3.8.7). Genes: fadE (MS5N3_15520, A0A5M3PMH7), MS5N3_17430 (A0A5M3PMY6)
  a long-chain 2,3-saturated fatty acyl-CoA + oxidized [electron-transfer flavoprotein] + H(+) = a long-chain (2E)-enoyl-CoA + reduced [electron-transfer flavoprotein] [RHEA:17721]
  a medium-chain 2,3-saturated fatty acyl-CoA + oxidized [electron-transfer flavoprotein] + H(+) = a medium-chain (2E)-enoyl-CoA + reduced [electron-transfer flavoprotein] [RHEA:14477]
Member: acetyl-CoA C-acyltransferase (EC 2.3.1.16). Genes: fadA (MS5N3_30560, A0A5M3PRS6)
  an acyl-CoA + acetyl-CoA = a 3-oxoacyl-CoA + CoA [RHEA:21564]
Member: 3-hydroxyacyl-CoA dehydrogenase (EC 1.1.1.35). Genes: MS5N3_20710 (A0A5M3PNZ0), MS5N3_22780 (A0A5M3PPN6), fadB (MS5N3_30570, A0A5M3PS42)
  a (3S)-3-hydroxyacyl-CoA + NAD(+) = a 3-oxoacyl-CoA + NADH + H(+) [RHEA:22432]
Other members. Genes: MS5N3_25690 (A0A5M3PQI2)
